Amino acid metabolism > degradation > aromatic amino acid > tyrosine > homogentisate dioxygenase
Vaccinium macrocarpon, MapMan bin assignment (PLAZA 5.0)

Identifier: 4.2.8.4.2
Parent bin: Amino acid metabolism > degradation > aromatic amino acid > tyrosine

Genes assigned to this bin (1):
- vmacro09508
